Tricarboxylic acid cycle in Prosthecomicrobium pneumaticum

Class: Carbohydrate metabolism. Proteins placed by automatic annotation (unreviewed entries).

Sub-pathway: isocitrate from oxaloacetate
Step 1 of 2: citrate synthase (unknown stereospecificity) (EC 2.3.3.16); citrate (Si)-synthase (EC 2.3.3.1). Genes: GGQ63_000351 (A0A7W9CTK7), GGQ63_004019 (A0A7W9FQH8)
  oxaloacetate + acetyl-CoA + H2O = citrate + CoA + H(+) [RHEA:16845]
Step 2 of 2: aconitate hydratase (EC 4.2.1.3); 2-methylisocitrate dehydratase (EC 4.2.1.99). Genes: GGQ63_002595 (A0A7W9FMR8)
  citrate = D-threo-isocitrate [RHEA:10336]
  (2S,3R)-3-hydroxybutane-1,2,3-tricarboxylate = 2-methyl-cis-aconitate + H2O [RHEA:17941]

Sub-pathway: succinate from succinyl-CoA (ligase route)
Step 1 of 1: succinate--CoA ligase (ADP-forming) (EC 6.2.1.5); succinate--CoA ligase (GDP-forming) (EC 6.2.1.4). Genes: sucD (GGQ63_002682, A0A7W9FMU5)
  succinate + ATP + CoA = succinyl-CoA + ADP + phosphate [RHEA:17661]
  GTP + succinate + CoA = succinyl-CoA + GDP + phosphate [RHEA:22120]
Step 1 of 1: succinate--CoA ligase (ADP-forming) (EC 6.2.1.5); succinate--CoA ligase (GDP-forming) (EC 6.2.1.4); malate--CoA ligase (EC 6.2.1.9). Genes: sucC (GGQ63_002679, A0A7W9L2L2)
  succinate + ATP + CoA = succinyl-CoA + ADP + phosphate [RHEA:17661]
  GTP + succinate + CoA = succinyl-CoA + GDP + phosphate [RHEA:22120]
  (S)-malate + ATP + CoA = (S)-malyl-CoA + ADP + phosphate [RHEA:26193]

Sub-pathway: fumarate from succinate (eukaryal route)
Step 1 of 1: succinate dehydrogenase (EC 1.3.5.1). Genes: GGQ63_002670 (A0A7W9FMX0), GGQ63_002673 (A0A7W9FN11)
  a quinone + succinate = fumarate + a quinol [RHEA:40523]

Sub-pathway: (S)-malate from fumarate
Step 1 of 1: fumarate hydratase (EC 4.2.1.2). Genes: fumC (GGQ63_004087, A0A7W9L3X4)
  (S)-malate = fumarate + H2O [RHEA:12460]

Not placed at a step:
Other members. Genes: GGQ63_002669 (A0A7W9FMX5), GGQ63_004020 (A0A7W9FQG5)
